Chorismate biosynthesis in Pseudonocardia petroleophila

Class: Metabolic intermediate biosynthesis. Proteins placed by automatic annotation (unreviewed entries).

Sub-pathway: chorismate from D-erythrose 4-phosphate and phosphoenolpyruvate
Step 1 of 7: 3-deoxy-7-phosphoheptulonate synthase (EC 2.5.1.54). Genes: H6H00_27600 (A0A7G7MGA8), H6H00_03740 (A0A7G7MK30)
  D-erythrose 4-phosphate + phosphoenolpyruvate + H2O = 7-phospho-2-dehydro-3-deoxy-D-arabino-heptonate + phosphate [RHEA:14717]
Step 2 of 7: 3-dehydroquinate synthase (EC 4.2.3.4). Genes: aroB (H6H00_22620, A0A7G7MDV3)
  7-phospho-2-dehydro-3-deoxy-D-arabino-heptonate = 3-dehydroquinate + phosphate [RHEA:21968]
Step 3 of 7: 3-dehydroquinate dehydratase (EC 4.2.1.10). Genes: aroQ (H6H00_22625, A0A7G7MDV4)
  3-dehydroquinate = 3-dehydroshikimate + H2O [RHEA:21096]
Step 5 of 7: shikimate kinase (EC 2.7.1.71). Genes: aroK (H6H00_22615, A0A7G7MDV2)
  shikimate + ATP = 3-phosphoshikimate + ADP + H(+) [RHEA:13121]
Step 6 of 7: 3-phosphoshikimate 1-carboxyvinyltransferase (EC 2.5.1.19). Genes: aroA (H6H00_13445, A0A7G7MPT0)
  3-phosphoshikimate + phosphoenolpyruvate = 5-O-(1-carboxyvinyl)-3-phosphoshikimate + phosphate [RHEA:21256]
Step 7 of 7: chorismate synthase (EC 4.2.3.5). Genes: aroC (H6H00_22605, A0A7G7MDV0)
  5-O-(1-carboxyvinyl)-3-phosphoshikimate = chorismate + phosphate [RHEA:21020]
